Phosphatidylglycerol biosynthesis in Cinara cedri

Class: Phospholipid metabolism. Proteins placed by automatic annotation (unreviewed entries).

Sub-pathway: phosphatidylglycerol from CDP-diacylglycerol
Step 1 of 2: CDP-diacylglycerol--glycerol-3-phosphate 1-phosphatidyltransferase (EC 2.7.8.5). Genes: CINCED_3A022570 (A0A5E4MWQ1)
  a CDP-1,2-diacyl-sn-glycerol + sn-glycerol 3-phosphate = a 1,2-diacyl-sn-glycero-3-phospho-(1'-sn-glycero-3'-phosphate) + CMP + H(+) [RHEA:12593]
